Polypeptide chain elongation in Bifidobacterium breve DSM 20213 = JCM 1192

Class: Protein biosynthesis. Proteins placed by automatic annotation (unreviewed entries).

Other members. Genes: efp (BIFBRE_03565, D4BNB6)
